Fatty acid beta-oxidation in Pedobacter jejuensis

Class: Lipid metabolism. Proteins placed by automatic annotation (unreviewed entries).

Member: 3-hydroxyacyl-CoA dehydrogenase (EC 1.1.1.35). Genes: D7004_06030 (A0A3N0BZ76)
  a (3S)-3-hydroxyacyl-CoA + NAD(+) = a 3-oxoacyl-CoA + NADH + H(+) [RHEA:22432]
